(R)-pantothenate biosynthesis in Halodesulfovibrio spirochaetisodalis

Class: Cofactor biosynthesis. Proteins placed by automatic annotation (unreviewed entries).

Sub-pathway: (R)-pantoate from 3-methyl-2-oxobutanoate
Step 1 of 2: 3-methyl-2-oxobutanoate hydroxymethyltransferase (EC 2.1.2.11). Genes: panB (SP90_13365, A0A1B7XA64)
  (6R)-5,10-methylene-5,6,7,8-tetrahydrofolate + 3-methyl-2-oxobutanoate + H2O = 2-dehydropantoate + (6S)-5,6,7,8-tetrahydrofolate [RHEA:11824]

Sub-pathway: (R)-pantothenate from (R)-pantoate and beta-alanine
Step 1 of 1: pantoate--beta-alanine ligase (AMP-forming) (EC 6.3.2.1). Genes: panC (SP90_00175, A0A1B7XPS5)
  (R)-pantoate + beta-alanine + ATP = (R)-pantothenate + AMP + diphosphate + H(+) [RHEA:10912]
